Organism: Chlamydomonas reinhardtii
Source: MapMan bin assignment (PLAZA 5.0)

Genes assigned to this bin (2):
- CHLRE_01g041583v5 (uncharacterized protein)
- CHLRE_06g284050v5 (uncharacterized protein)

MapMan bin: Chromatin organisation > post-translational histone modification > histone acetylation > NuA4 histone acetyltransferase complex > module shared with NuA4/SWR1 complexes > component YAF9
Identifier: 12.3.1.1.5.2
Parent bin: Chromatin organisation > post-translational histone modification > histone acetylation > NuA4 histone acetyltransferase complex > module shared with NuA4/SWR1 complexes
